Toll-like Receptor Cascades

Organism: Canis familiaris
Source: Reactome R-CFA-168898; GO: toll-like receptor signaling pathway (GO:0002224)

Inferred computationally, by protein orthology, from the curated human pathway; names of forms and residue numbers follow that pathway's proteins.

Parent pathway: Innate Immune System
Contains the pathways:
- Toll Like Receptor 5 (TLR5) Cascade
- Trafficking and processing of endosomal TLR
- Toll Like Receptor 3 (TLR3) Cascade
- Toll Like Receptor 7/8 (TLR7/8) Cascade
- Toll Like Receptor 2 (TLR2) Cascade
- Regulation of TLR by endogenous ligand
- Toll Like Receptor 10 (TLR10) Cascade
- Toll Like Receptor 4 (TLR4) Cascade
- Toll Like Receptor 9 (TLR9) Cascade

PMID: 15976490, 14751757, 15585605, 15950447, 12893815

Members (sub-pathways included) (131): A0A1S7J0A8, A0A8I3NUE4, A0A8I3PFZ3, A0A8I3PGB2, AGER, ALPK1, APP, ATF1, ATF2, BIRC2, BIRC3, BPI, CASP8, CD180, CHUK, CNPY3, CREB1, CTSB, CTSL, CTSL3, CTSS, DNM1, DNM3, DUSP3, DUSP4, DUSP6, ECSIT, EEA1, FGA, FGB, FOS, GSDMD, GSDME, HMGB1, HSP90B1, IKBKB, IKBKE, IKBKG, IRAK1, IRAK2, IRF3, IRF5, ITGAM, ITGB2, JUN, LBP, LGMN, LOC119876769, LOC119877539, LOC119877641, LOC119881359, LRRC14, LY86, LY96, MAP2K3, MAP2K4, MAP2K6, MAP2K7, MAP3K1, MAP3K7, MAPK1, MAPK10, MAPK11, MAPK14, MAPK3, MAPK7, MAPK8, MAPK9, N4BP1, NFKB2, NFKBIA, NFKBIB, NKIRAS1, NLRC5, NLRX1, NOD1, NOD2, OPTN, PELI1, PELI2, PELI3, PIK3C3, PIK3R4, PLCG2, PPP2CA, PPP2CB, PPP2R1A, PPP2R1B, PPP2R5D, PTPN11, PTPN4, QTRT1, RBSN, RELA, RIPK1, RIPK2, RIPK3, RPS27A, RPS6KA1, RPS6KA2, RPS6KA5, S100A1, S100A12, S100A9, SARM1, TAB1, TAB2, TAB3, TANK, TBK1, TICAM1, TICAM2, TIFA, TIRAP, TLR1, TLR2, TLR3, TLR4, TLR7, TLR8, TLR9, TRAF2, TRAF3, TRAF6, UBA52, UBE2D2, UBE2D3, UBE2V1, UNC93B1, USP14, USP18